LPS lipid A biosynthesis in Saccharothrix variisporea

Class: Bacterial outer membrane biogenesis. Proteins placed by automatic annotation (unreviewed entries).

Member: glucosamine-1-phosphate N-acetyltransferase (EC 2.3.1.157); UDP-N-acetylglucosamine diphosphorylase (EC 2.7.7.23). Genes: glmU (DFJ66_4076, A0A495XDA2)
  alpha-D-glucosamine 1-phosphate + acetyl-CoA = N-acetyl-alpha-D-glucosamine 1-phosphate + CoA + H(+) [RHEA:13725]
  N-acetyl-alpha-D-glucosamine 1-phosphate + UTP + H(+) = UDP-N-acetyl-alpha-D-glucosamine + diphosphate [RHEA:13509]
